# Phytohormone action > strigolactone > biosynthesis > carotenoid cleavage dioxygenase (CCD8)

Organism: Oropetium thomaeum
Source: MapMan bin assignment (PLAZA 5.0)

Genes assigned to this bin (2):
- Ot_Chr3_g12477
- Ot_Chr3_g12476

Identifier: 11.9.1.3
Parent bin: Phytohormone action > strigolactone > biosynthesis
